Cytoskeleton organisation > microtubular network > microtubule dynamics > microtubule (MT) plus-end-tracking
Micromonas commoda, MapMan bin assignment (PLAZA 5.0)

Identifier: 20.1.5.1
Parent bin: Cytoskeleton organisation > microtubular network > microtubule dynamics
Child terms with annotated genes: Cytoskeleton organisation > microtubular network > microtubule dynamics > microtubule (MT) plus-end-tracking > MT plus-end-tracking protein (EB1) (2); Cytoskeleton organisation > microtubular network > microtubule dynamics > microtubule (MT) plus-end-tracking > MT plus-end-tracking protein (SPR1) (1)

Cytoskeleton organisation > microtubular network > microtubule dynamics > microtubule (MT) plus-end-tracking > MT plus-end-tracking protein (EB1) (2):
MCO03G563, MCO15G088

Cytoskeleton organisation > microtubular network > microtubule dynamics > microtubule (MT) plus-end-tracking > MT plus-end-tracking protein (SPR1) (1):
MCO04G257
